Folate biosynthesis - Reinekea forsetii
KEGG pathway rfo00790
Organism: Reinekea forsetii (Prokaryotes > Bacteria > other Gammaproteobacteria > Reinekea)
The steps and any description are KEGG's general ones. This genome's genes are matched to them by orthology.
Class: Metabolism > Metabolism of cofactors and vitamins

## Tetrahydrofolate biosynthesis, GTP => THF (module M00126, complete in this genome)
Step 1: GTP => Formamidopyrimidine nucleoside triphosphate. GTP + H2O <=> Formamidopyrimidine nucleoside triphosphate (R00428, EC 3.5.4.16). Catalysed by GTP cyclohydrolase IA: REIFOR_02907.
Step 2: Formamidopyrimidine nucleoside triphosphate => 2,5-Diaminopyrimidine nucleoside triphosphate. Formamidopyrimidine nucleoside triphosphate + H2O <=> 2,5-Diaminopyrimidine nucleoside triphosphate + Formate (R05046, EC 3.5.4.16). Catalysed by GTP cyclohydrolase IA: REIFOR_02907.
Step 3: 2,5-Diaminopyrimidine nucleoside triphosphate <=> 2,5-Diamino-6-(5'-triphosphoryl-3',4'-trihydroxy-2'-oxopentyl)-amino-4-oxopyrimidine (R05048, EC 3.5.4.16). Catalysed by GTP cyclohydrolase IA: REIFOR_02907.
Step 4: 2,5-Diamino-6-(5'-triphosphoryl-3',4'-trihydroxy-2'-oxopentyl)-amino-4-oxopyrimidine => 7,8-Dihydroneopterin 3'-triphosphate. 7,8-Dihydroneopterin 3'-triphosphate + H2O <=> 2,5-Diamino-6-(5'-triphosphoryl-3',4'-trihydroxy-2'-oxopentyl)-amino-4-oxopyrimidine (R04639, EC 3.5.4.16). Catalysed by GTP cyclohydrolase IA: REIFOR_02907.
Step 5: 7,8-Dihydroneopterin 3'-triphosphate => Dihydroneopterin phosphate. 7,8-Dihydroneopterin 3'-triphosphate + H2O <=> Dihydroneopterin phosphate + Diphosphate (R04638, EC 3.6.1.67). Catalysed by dihydroneopterin triphosphate diphosphatase: nudB (REIFOR_00684).
Step 6: Dihydroneopterin phosphate => 7,8-Dihydroneopterin. Reaction R04621. No gene is listed for this step.
Step 7: 7,8-Dihydroneopterin => 6-(Hydroxymethyl)-7,8-dihydropterin. 7,8-Dihydroneopterin <=> Glycolaldehyde + 6-(Hydroxymethyl)-7,8-dihydropterin (R03504, EC 4.1.2.25). Catalysed by 7,8-dihydroneopterin aldolase/epimerase/oxygenase: REIFOR_00861.
Step 8: 6-(Hydroxymethyl)-7,8-dihydropterin => 6-Hydroxymethyl-7,8-dihydropterin diphosphate. ATP + 6-(Hydroxymethyl)-7,8-dihydropterin <=> AMP + 6-Hydroxymethyl-7,8-dihydropterin diphosphate (R03503, EC 2.7.6.3). Catalysed by 2-amino-4-hydroxy-6-hydroxymethyldihydropteridine diphosphokinase: REIFOR_00862, REIFOR_02602.
Step 9: From the product of step 7: 6-(Hydroxymethyl)-7,8-dihydropterin => Dihydropteroate. 6-(Hydroxymethyl)-7,8-dihydropterin + 4-Aminobenzoate <=> Dihydropteroate + H2O (R03066, EC 2.5.1.15). Catalysed by dihydropteroate synthase: REIFOR_00474.
Step 10: From the product of step 8: 6-Hydroxymethyl-7,8-dihydropterin diphosphate => Dihydropteroate. 6-Hydroxymethyl-7,8-dihydropterin diphosphate + 4-Aminobenzoate <=> Diphosphate + Dihydropteroate (R03067, EC 2.5.1.15). Catalysed by dihydropteroate synthase: REIFOR_00474.
Step 11: Dihydropteroate => Dihydrofolate. ATP + Dihydropteroate + L-Glutamate <=> ADP + Orthophosphate + Dihydrofolate (R02237, EC 6.3.2.12, 6.3.2.17). Catalysed by dihydrofolate synthase / folylpolyglutamate synthase: folC (REIFOR_01986).
Step 12: Dihydrofolate <=> Tetrahydrofolate. Tetrahydrofolate + NAD+ <=> Dihydrofolate + NADH + H+ (R00936, EC 1.5.1.3). Catalysed by dihydrofolate reductase: REIFOR_00167; dihydromonapterin reductase / dihydrofolate reductase: REIFOR_02905. Alternatively: Tetrahydrofolate + NADP+ <=> Dihydrofolate + NADPH + H+ (R00939, EC 1.5.1.3). Catalysed by dihydrofolate reductase: REIFOR_00167; dihydromonapterin reductase / dihydrofolate reductase: REIFOR_02905.

## Molybdenum cofactor biosynthesis, GTP => molybdenum cofactor (module M00880, complete in this genome)
Step 1: GTP => (8S)-3',8-Cyclo-7,8-dihydroguanosine 5'-triphosphate. GTP + S-Adenosyl-L-methionine + Reduced acceptor <=> (8S)-3',8-Cyclo-7,8-dihydroguanosine 5'-triphosphate + 5'-Deoxyadenosine + L-Methionine + Acceptor (R09394, EC 4.1.99.22). Catalysed by GTP 3',8-cyclase: moaA (REIFOR_01096).
Step 2: (8S)-3',8-Cyclo-7,8-dihydroguanosine 5'-triphosphate => Precursor Z. (8S)-3',8-Cyclo-7,8-dihydroguanosine 5'-triphosphate + H2O <=> Precursor Z + Diphosphate (R11372, EC 4.6.1.17). Catalysed by cyclic pyranopterin monophosphate synthase: moaC (REIFOR_01099).
Step 3: Precursor Z => Molybdopterin. Precursor Z + 2 Thiocarboxy-[sulfur-carrier protein] <=> Molybdopterin + 2 Sulfur-carrier protein (R09395, EC 2.8.1.12). Catalysed by molybdopterin synthase catalytic subunit: moaE (REIFOR_01101).
Step 4: Molybdopterin => Adenylated molybdopterin. ATP + Molybdopterin <=> Diphosphate + Adenylated molybdopterin (R09726, EC 2.7.7.75). Catalysed by molybdopterin adenylyltransferase: moaB (REIFOR_01098).
Step 5: Adenylated molybdopterin => Molybdoenzyme molybdenum cofactor. Adenylated molybdopterin + Molybdate <=> Molybdoenzyme molybdenum cofactor + AMP + H2O (R09735, EC 2.10.1.1). Catalysed by molybdopterin molybdotransferase: moeB (REIFOR_02258).

## PreQ1 biosynthesis, GTP => 7-Aminomethyl-7-deazaguanine (module M00988, partly present)
Step 1: GTP => Formamidopyrimidine nucleoside triphosphate. Reaction R00428 (REIFOR_02907), as in step 1 of module M00126.
Step 2: Formamidopyrimidine nucleoside triphosphate => 2,5-Diaminopyrimidine nucleoside triphosphate. Reaction R05046 (REIFOR_02907), as in step 2 of module M00126.
Step 3: 2,5-Diaminopyrimidine nucleoside triphosphate => 2,5-Diamino-6-(5'-triphosphoryl-3',4'-trihydroxy-2'-oxopentyl)-amino-4-oxopyrimidine. Reaction R05048 (REIFOR_02907), as in step 3 of module M00126.
Step 4: 2,5-Diamino-6-(5'-triphosphoryl-3',4'-trihydroxy-2'-oxopentyl)-amino-4-oxopyrimidine => 7,8-Dihydroneopterin 3'-triphosphate. Reaction R04639 (REIFOR_02907), as in step 4 of module M00126.
Step 5: 7,8-Dihydroneopterin 3'-triphosphate => 6-Carboxy-5,6,7,8-tetrahydropterin. Reaction R09959. No gene is listed for this step.
Step 6: 6-Carboxy-5,6,7,8-tetrahydropterin => 7-Carboxy-7-carbaguanine. 6-Carboxy-5,6,7,8-tetrahydropterin <=> 7-Carboxy-7-carbaguanine + Ammonia (R10002, EC 4.3.99.3). Catalysed by 7-carboxy-7-deazaguanine synthase: REIFOR_02098.
Step 7: 7-Carboxy-7-carbaguanine => 7-Cyano-7-carbaguanine. 2 ATP + Ammonia + 7-Carboxy-7-carbaguanine <=> 2 AMP + 2 Diphosphate + 7-Cyano-7-carbaguanine (R09978, EC 6.3.4.20). Catalysed by 7-cyano-7-deazaguanine synthase: REIFOR_01030.
Step 8: 7-Cyano-7-carbaguanine => 7-Aminomethyl-7-carbaguanine. 7-Aminomethyl-7-carbaguanine + 2 NADP+ <=> 7-Cyano-7-carbaguanine + 2 NADPH + 2 H+ (R07605, EC 1.7.1.13). Catalysed by 7-cyano-7-deazaguanine reductase: queF (REIFOR_02270).

## Further reactions
* GTP => 2,5-Diamino-6-(5-phospho-D-ribosylamino)pyrimidin-4(3H)-one. GTP + 4 H2O <=> Formate + 2,5-Diamino-6-(5-phospho-D-ribosylamino)pyrimidin-4(3H)-one + 2 Orthophosphate (R00425, EC 3.5.4.25). Catalysed by GTP cyclohydrolase II: REIFOR_03342; 3,4-dihydroxy 2-butanone 4-phosphate synthase / GTP cyclohydrolase II: REIFOR_02989.
* 7,8-Dihydroneopterin 3'-triphosphate <=> 7,8-Dihydromonapterin 3'-triphosphate (R11082, EC 5.1.99.7). Catalysed by D-erythro-7,8-dihydroneopterin triphosphate epimerase: folX (REIFOR_02906).
* 7,8-Dihydroneopterin => 7,8-Dihydroxanthopterin. 7,8-Dihydroneopterin + Oxygen <=> 7,8-Dihydroxanthopterin + Formate + Glycolaldehyde (R11037, EC 1.13.11.81). Catalysed by 7,8-dihydroneopterin aldolase/epimerase/oxygenase: REIFOR_00861.
* 7,8-Dihydroneopterin <=> 7,8-Dihydromonapterin (R11073, EC 5.1.99.8). Catalysed by 7,8-dihydroneopterin aldolase/epimerase/oxygenase: REIFOR_00861.
* 7,8-Dihydromonapterin => 5,6,7,8-Tetrahydromonapterin. 5,6,7,8-Tetrahydromonapterin + NADP+ <=> 7,8-Dihydromonapterin + NADPH + H+ (R11019, EC 1.5.1.50). Catalysed by dihydromonapterin reductase / dihydrofolate reductase: REIFOR_02905.
* Dihydrofolate <=> Folate. Dihydrofolate + NAD+ <=> Folate + NADH + H+ (R02235, EC 1.5.1.3). Catalysed by dihydrofolate reductase: REIFOR_00167.
* Folate => Tetrahydrofolate. Tetrahydrofolate + 2 NAD+ <=> Folate + 2 NADH + 2 H+ (R00937, EC 1.5.1.3). Catalysed by dihydrofolate reductase: REIFOR_00167.
* Tetrahydrofolate <=> THF-L-glutamate. ATP + Tetrahydrofolate + L-Glutamate <=> ADP + Orthophosphate + THF-L-glutamate (R00942, EC 6.3.2.17). Catalysed by dihydrofolate synthase / folylpolyglutamate synthase: folC.
* Folate => Tetrahydrofolate. Tetrahydrofolate + 2 NADP+ <=> Folate + 2 NADPH + 2 H+ (R00940, EC 1.5.1.3). Catalysed by dihydrofolate reductase: REIFOR_00167.
* Dihydrofolate <=> Folate. Dihydrofolate + NADP+ <=> Folate + NADPH + H+ (R02236, EC 1.5.1.3). Catalysed by dihydrofolate reductase: REIFOR_00167.
* Tetrahydrobiopterin => 4a-Hydroxytetrahydrobiopterin. L-Phenylalanine + Tetrahydrobiopterin + Oxygen <=> L-Tyrosine + 4a-Hydroxytetrahydrobiopterin (R07211, EC 1.14.16.1). Catalysed by phenylalanine-4-hydroxylase: REIFOR_02039.
* 4a-Hydroxytetrahydrobiopterin => Dihydrobiopterin. 4a-Hydroxytetrahydrobiopterin <=> Dihydrobiopterin + H2O (R04734, EC 4.2.1.96). Catalysed by 4a-hydroxytetrahydrobiopterin dehydratase: REIFOR_02040, REIFOR_02749.
* 7,8-Dihydrobiopterin => Tetrahydrobiopterin. Tetrahydrobiopterin + NADP+ <=> 7,8-Dihydrobiopterin + NADPH + H+ (R11765, EC 1.5.1.3). Catalysed by dihydrofolate reductase: REIFOR_00167.
* Molybdoenzyme molybdenum cofactor => Guanylyl molybdenum cofactor. Molybdoenzyme molybdenum cofactor + GTP <=> Guanylyl molybdenum cofactor + Diphosphate (R11581, EC 2.7.7.77). Catalysed by molybdenum cofactor guanylyltransferase: mobA (REIFOR_01097).
* Chorismate => 4-Amino-4-deoxychorismate. Chorismate + L-Glutamine <=> 4-Amino-4-deoxychorismate + L-Glutamate (R01716, EC 2.6.1.85). Catalysed by para-aminobenzoate synthetase component I: REIFOR_01699.
* 4-Amino-4-deoxychorismate => 4-Aminobenzoate. 4-Amino-4-deoxychorismate <=> 4-Aminobenzoate + Pyruvate (R05553, EC 4.1.3.38). Catalysed by 4-amino-4-deoxychorismate lyase: REIFOR_01638.
* THF-polyglutamate <=> THF-polyglutamate. ATP + THF-polyglutamate(n) + L-Glutamate <=> ADP + Orthophosphate + THF-polyglutamate(n+1) (R04241, EC 6.3.2.17). Catalysed by dihydrofolate synthase / folylpolyglutamate synthase: folC.

## Modules complete in this genome
* Tetrahydrofolate biosynthesis, GTP => THF (M00126)
* Molybdenum cofactor biosynthesis, GTP => molybdenum cofactor (M00880)
